Valine, leucine and isoleucine degradation - Angustibacter sp. McL0619
KEGG pathway angu00280
Organism: Angustibacter sp. McL0619
The steps and any description are KEGG's general ones. This genome's genes are matched to them by orthology.
Only part of this genome's gene assignments is listed here.
Class: Metabolism > Amino acid metabolism

[Reactions]
* Enzyme N6-(dihydrolipoyl)lysine => Enzyme N6-(lipoyl)lysine. Enzyme N6-(dihydrolipoyl)lysine + NAD+ <=> Enzyme N6-(lipoyl)lysine + NADH + H+ (R07618, EC 1.8.1.4). Catalysed by dihydrolipoyl dehydrogenase: lpdA (ACPPVT_13330).
